Tyrosine metabolism - Zygosaccharomyces rouxii
KEGG pathway zro00350
Organism: Zygosaccharomyces rouxii (Eukaryotes > Fungi > Ascomycetes > Saccharomycetes)
The steps and any description are KEGG's general ones. This genome's genes are matched to them by orthology.
Class: Metabolism > Amino acid metabolism

[Reactions]
L-Tyrosine <=> 3-(4-Hydroxyphenyl)pyruvate. L-Tyrosine + 2-Oxoglutarate <=> 3-(4-Hydroxyphenyl)pyruvate + L-Glutamate (R00734, EC 2.6.1.1, 2.6.1.5, 2.6.1.57, 2.6.1.9). Catalysed by histidinol-phosphate aminotransferase: ZYRO0A01672g; aromatic amino acid aminotransferase I / 2-aminoadipate transaminase: ZYRO0C06028g; aromatic amino acid aminotransferase II: ZYRO0G05346g; aspartate aminotransferase, cytoplasmic: ZYRO0B09350g; aspartate aminotransferase, mitochondrial: ZYRO0G03278g.
Tyramine => 4-Hydroxyphenylacetaldehyde. Tyramine + H2O + Oxygen <=> 4-Hydroxyphenylacetaldehyde + Ammonia + Hydrogen peroxide (R02382, EC 1.4.3.21). Catalysed by primary-amine oxidase: ZYRO0B02112g.
3-Fumarylpyruvate => Pyruvate + Fumarate. 3-Fumarylpyruvate + H2O <=> Fumarate + Pyruvate (R01085, EC 3.7.1.5). Catalysed by acylpyruvate hydrolase: ZYRO0G04994g.
L-Tyrosine <=> 3-(4-Hydroxyphenyl)pyruvate. L-Tyrosine + Pyruvate <=> 3-(4-Hydroxyphenyl)pyruvate + L-Alanine (R09254, EC 2.6.1.58). Catalysed by aromatic amino acid aminotransferase II: ZYRO0G05346g.
Succinate semialdehyde => Succinate. Succinate semialdehyde + NAD+ + H2O <=> Succinate + NADH + H+ (R00713, EC 1.2.1.16). Catalysed by succinate-semialdehyde dehydrogenase / glutarate-semialdehyde dehydrogenase: ZYRO0A04686g, ZYRO0G08932g.
Succinate semialdehyde => Succinate. Succinate semialdehyde + NADP+ + H2O <=> Succinate + NADPH + H+ (R00714, EC 1.2.1.16, 1.2.1.79). Catalysed by succinate-semialdehyde dehydrogenase / glutarate-semialdehyde dehydrogenase: ZYRO0A04686g, ZYRO0G08932g.
Dopamine => 3,4-Dihydroxyphenylacetaldehyde. Dopamine + H2O + Oxygen <=> 3,4-Dihydroxyphenylacetaldehyde + Ammonia + Hydrogen peroxide (R04300, EC 1.4.3.21). Catalysed by primary-amine oxidase: ZYRO0B02112g.
3,4-Dihydroxyphenylethyleneglycol <=> 3,4-Dihydroxymandelaldehyde. 3,4-Dihydroxyphenylethyleneglycol + NAD+ <=> 3,4-Dihydroxymandelaldehyde + NADH + H+ (R04880, EC 1.1.1.1). Catalysed by S-(hydroxymethyl)glutathione dehydrogenase / alcohol dehydrogenase: ZYRO0F11704g; alcohol dehydrogenase, propanol-preferring: ZYRO0B05940g, ZYRO0C12562g, ZYRO0G03388g, ZYRO0G03410g.

[Compounds on the reference map, across all species]
Pyruvate; Succinate; L-Tyrosine; Fumarate; Phenol; Acetoacetate; Succinate semialdehyde; 3,4-Dihydroxy-L-phenylalanine; Tyramine; Hydroquinone; Homogentisate; L-Noradrenaline; 2,5-Dihydroxybenzoate; 4-Hydroxyphenylacetate; L-Adrenaline; 4-Coumarate; Dopaquinone; 4-Maleylacetoacetate; 3,5-Diiodo-L-tyrosine; 4-Fumarylacetoacetate; 3,4-Dihydroxyphenylacetate; 3-(4-Hydroxyphenyl)pyruvate; Maleic acid; L-Dopachrome; Thyroxine; Rosmarinate; Maleylpyruvate; N-Methyltyramine; Triiodothyronine; 3-Fumarylpyruvate; 3-Iodo-L-tyrosine; 2-Oxohept-3-enedioate; 4-Chlorophenylacetate; Dopamine; 4-Hydroxyphenylacetaldehyde; (R)-3-(4-Hydroxyphenyl)lactate; 3,4-Dihydroxyphenylacetaldehyde; 3-(3,4-Dihydroxyphenyl)pyruvate; 5-Carboxy-2-oxohept-3-enedioate; 5,6-Dihydroxyindole-2-carboxylate; 5-Carboxymethyl-2-hydroxymuconate; 3-Amino-3-(4-hydroxyphenyl)propanoate; 2-Hydroxy-5-carboxymethylmuconate semialdehyde; 4-(L-Alanin-3-yl)-2-hydroxy-cis,cis-muconate 6-semialdehyde; 5-(L-Alanin-3-yl)-2-hydroxy-cis,cis-muconate 6-semialdehyde; 4-Hydroxyphenylacetyl-CoA; 2-Hydroxy-3-(4-hydroxyphenyl)propenoate; 3,4-Dihydroxyphenylethyleneglycol; 3,4-Dihydroxymandelaldehyde; 5,6-Dihydroxyindole; Indole-5,6-quinone; 3,4-Dihydroxymandelate; 3-Methoxy-4-hydroxyphenylacetaldehyde; Homovanillate; 3-Methoxy-4-hydroxyphenylglycolaldehyde; 3-Methoxy-4-hydroxymandelate; Gentisate aldehyde; 3-Methoxytyramine; L-Metanephrine; L-Normetanephrine; 3-Hydroxyphenylacetate; 3-Methoxy-4-hydroxyphenylethyleneglycol; 4-Hydroxyphenylacetylglutamic acid; p-Hydroxyphenylacetylglycine; 2-Hydroxyhepta-2,4-dienedioate; 2-Carboxy-2,3-dihydro-5,6-dihydroxyindole; 4-Hydroxyphenylethanol; Salidroside; Stizolobate; Stizolobinate; Hordenine; 2,4-Dihydroxyhept-2-enedioate; 3,4-Dihydroxyphenylpropanoate; Cysteinyldopa; Phaeomelanin; Eumelanin; 5,6-Indolequinone-2-carboxylic acid; (R)-3-(3,4-Dihydroxyphenyl)lactate; Atromentin

[Related pathways]
Citrate cycle (TCA cycle); Phenylalanine metabolism; Phenylalanine, tyrosine and tryptophan biosynthesis; Pyruvate metabolism; Butanoate metabolism
